Organism: Allium sativum
Source: MapMan bin assignment (PLAZA 5.0)

Genes assigned to this bin (1):
- Asa8G00792

MapMan bin: Cytoskeleton organisation > actin and tubulin folding > Prefoldin co-chaperone complex > component PFD6
Identifier: 20.3.2.6
Parent bin: Cytoskeleton organisation > actin and tubulin folding > Prefoldin co-chaperone complex
